# RNA biosynthesis > RNA polymerase II-dependent transcription > MEDIATOR transcription co-activator complex > head module

Organism: Cyanidioschyzon merolae
Source: MapMan bin assignment (Mercator4 X4, Ensembl Plants 39)

RNA biosynthesis > RNA polymerase II-dependent transcription > MEDIATOR transcription co-activator complex > head module > MED6 component (1):
CYME_CMT286C

Identifier: 15.3.6.1
Parent bin: RNA biosynthesis > RNA polymerase II-dependent transcription > MEDIATOR transcription co-activator complex
Child terms with annotated genes: RNA biosynthesis > RNA polymerase II-dependent transcription > MEDIATOR transcription co-activator complex > head module > MED6 component (1)
